L-threonine biosynthesis in Methanosphaera cuniculi

Class: Amino-acid biosynthesis. Proteins placed by automatic annotation (unreviewed entries).

Sub-pathway: L-threonine from L-aspartate
Step 1 of 5: aspartate kinase (EC 2.7.2.4). Genes: ASJ82_00490 (A0A2A2HDI3)
  L-aspartate + ATP = 4-phospho-L-aspartate + ADP [RHEA:23776]
Step 5 of 5: threonine synthase (EC 4.2.3.1). Genes: ASJ82_05070 (A0A2A2HFE6)
  O-phospho-L-homoserine + H2O = L-threonine + phosphate [RHEA:10840]

Not placed at a step:
Other members. Genes: ASJ82_00475 (A0A2A2HDN5), ASJ82_07750 (A0A2A2HE81)
